Organism: Caldicoprobacter faecalis. Proteins placed by automatic annotation (unreviewed entries).

Member: ribonucleoside-diphosphate reductase (EC 1.17.4.1). Genes: SAMN05444406_1352 (A0A1I5Y2L0)
  a 2'-deoxyribonucleoside 5'-diphosphate + [thioredoxin]-disulfide + H2O = a ribonucleoside 5'-diphosphate + [thioredoxin]-dithiol [RHEA:23252]

Pathway: DNA replication (genetic information processing) in Caldicoprobacter faecalis.
